Aromatic Compounds Degradation, Toluene Pathway in Croceicoccus naphthovorans PQ 2
Subsystem of EMBL GEMs Croceicoccus naphthovorans PQ 2, a genome-scale metabolic model of Croceicoccus naphthovorans PQ 2. It holds 18 reactions and 8 genes.
The model file names no subsystems; reactions are grouped by the subsystem or pathway that their identifiers have in BiGG, VMH, KEGG or MetaCyc, so a group may be only a fragment of its pathway.

reaction | equation | compartment | EC | gene rule | PMID
Catechol 2 3 dioxygenase | O2 + Catechol -> 2-Hydroxymuconate semialdehyde | cytosol | 1.13.11.2 | WP_007015979.1 | -
2 Hydroxymuconate semialdehyde | H2O + Nicotinamide adenine dinucleotide + 2-Hydroxymuconate semialdehyde -> 3 H+ + Nicotinamide adenine dinucleotide - reduced + 2-Hydroxymuconate | cytosol | 1.2.1.85 | WP_037485729.1 | -
4 oxalocrotonate tautomerase | 2-Hydroxymuconate <-> 4-oxalocrotonate | cytosol | 5.3.2.6 | WP_007015986.1 | -
4 oxalocrotonate decarboxylase | H+ + 4-oxalocrotonate -> CO2 + 2-Oxopent-4-enoate | cytosol | - | - | -
2 hydroxymuconic semi aldehyde | H2O + 2-Hydroxymuconate semialdehyde -> Formate + 2 H+ + 2-Oxopent-4-enoate | cytosol | 3.7.1.9 | WP_007015978.1 | -
Toluene monooxygenase  pWW0 | H+ + Nicotinamide adenine dinucleotide - reduced + O2 + P-methyltoluene -> H2O + Nicotinamide adenine dinucleotide + 4-methylbenzyl alcohol | cytosol | 1.14.13.- | - | -
Benzyl alcohol dehydrogenase | Nicotinamide adenine dinucleotide + 4-methylbenzyl alcohol -> H+ + Nicotinamide adenine dinucleotide - reduced + P-methylbenzaldehyde | cytosol | 1.1.1.90 | WP_007016012.1 | -
Benzaldehyde dehydrogenase | H2O + Nicotinamide adenine dinucleotide + P-methylbenzaldehyde -> 2 H+ + Nicotinamide adenine dinucleotide - reduced + P-toluate | cytosol | 1.2.1.28, 1.2.1.3, 1.2.1.7 | - | -
Benzoate 1 2 dioxygenase | H+ + Nicotinamide adenine dinucleotide - reduced + O2 + P-toluate -> Nicotinamide adenine dinucleotide + Cis-1,2-Dihydroxy-4-methylcyclohexa-3,5-diene-1-carboxylate | cytosol | 1.14.12.- | - | -
1 2 dihydrodihydroxybenzoate dehydrogenase | Nicotinamide adenine dinucleotide + Cis-1,2-Dihydroxy-4-methylcyclohexa-3,5-diene-1-carboxylate -> CO2 + Nicotinamide adenine dinucleotide - reduced + 4-Methylcatechol | cytosol | 1.3.1.67 | WP_037485824.1 | -
Catechol 2 3 dioxygenase | O2 + 4-Methylcatechol -> H+ + 2-Hydroxy-5-methyl-cis,cis-muconic semialdehyde | cytosol | 1.13.11.2 | WP_007015979.1 | -
2 Hydroxymuconate semialdehyde | H2O + Nicotinamide adenine dinucleotide + 2-Hydroxy-5-methyl-cis,cis-muconic semialdehyde -> 2 H+ + Nicotinamide adenine dinucleotide - reduced + 2-Hydroxy-5-methyl-cis,cis-muconate | cytosol | 1.2.1.85 | WP_037485729.1 | -
4 oxalocrotonate tautomerase  pXylene | 2-Hydroxy-5-methyl-cis,cis-muconate <-> 2-oxo-5-methyl-cis-muconate | cytosol | 5.3.2.6 | WP_007015986.1 | -
4 oxalocrotonate decarboxylase p xylene | H+ + 2-oxo-5-methyl-cis-muconate -> CO2 + 2-Hydroxy-cis-hex-2,4-dienoate | cytosol | 4.1.1.77 | - | -
2 oxopent 4 enoate hydratase p xylene | H2O + 2-Hydroxy-cis-hex-2,4-dienoate -> 4-Hydroxy-2-oxohexanoic acid | cytosol | 4.2.1.132 | WP_007015985.1 | -
4-hydroxy-2-oxopentanoate aldolase(p-xylene) | 4-Hydroxy-2-oxohexanoic acid -> Propanal + Pyruvate | cytosol | 4.1.3.43 | WP_007015984.1 | -
2 hydroxymuconic semi aldehyde  p xylene | H2O + 2-Hydroxy-5-methyl-cis,cis-muconic semialdehyde -> Formate + H+ + 2-Hydroxy-cis-hex-2,4-dienoate | cytosol | 3.7.1.9 | WP_007015978.1 | -
Toluene monooxygenase  pWW0 | H+ + Nicotinamide adenine dinucleotide - reduced + O2 + Toluene -> H2O + Nicotinamide adenine dinucleotide + Benzyl alcohol | cytosol | 1.14.13, 1.14.13. | - | -

Genes: WP_007016012.1, WP_007015979.1, WP_007015986.1, WP_037485824.1, WP_037485729.1, WP_007015978.1, WP_007015984.1, WP_007015985.1